# RNA processing > organelle machinery > pre-mRNA splicing > plastidial RNA splicing > group-II intron splicing > splicing factor (PBF2)

Organism: Trochodendron aralioides
Source: MapMan bin assignment (PLAZA 5.0)

Genes assigned to this bin (1):
- TAR636G0074

Identifier: 16.11.4.1.1.12
Parent bin: RNA processing > organelle machinery > pre-mRNA splicing > plastidial RNA splicing > group-II intron splicing
